Organism: Afipia carboxidovorans OM5. Proteins placed by automatic annotation (unreviewed entries).

Sub-pathway: D-glyceraldehyde 3-phosphate and glycerone phosphate from D-glucose
Step 2 of 4: glucose-6-phosphate isomerase (EC 5.3.1.9). Genes: tal (OCA5_c28910, B6JBY9)
  alpha-D-glucose 6-phosphate = beta-D-fructose 6-phosphate [RHEA:11816]
Step 4 of 4: fructose-bisphosphate aldolase (EC 4.1.2.13). Genes: fbaB (OCA5_c08040, B6JJ23), cbbA (OCA5_pHCG300460, F8C110)
  beta-D-fructose 1,6-bisphosphate = D-glyceraldehyde 3-phosphate + dihydroxyacetone phosphate [RHEA:14729]

Sub-pathway: pyruvate from D-glyceraldehyde 3-phosphate
Step 2 of 5: phosphoglycerate kinase (EC 2.7.2.3). Genes: pgk (OCA5_c08050, B6JJ22), pgk (OCA5_pHCG300450, F8C109)
  (2R)-3-phosphoglycerate + ATP = (2R)-3-phospho-glyceroyl phosphate + ADP [RHEA:14801]
Step 5 of 5: pyruvate kinase (EC 2.7.1.40). Genes: pyk (OCA5_c28810, B6JC02), ttuE (OCA5_c15030, B6JE37)
  pyruvate + ATP = phosphoenolpyruvate + ADP + H(+) [RHEA:18157]

Pathway: glycolysis (carbohydrate degradation) in Afipia carboxidovorans OM5.
